Organism: Psychrobacillus glaciei. Proteins placed by automatic annotation (unreviewed entries).

Sub-pathway: glycine from L-serine
Step 1 of 1: glycine hydroxymethyltransferase (EC 2.1.2.1). Genes: glyA (PB01_03380, A0A5J6SKH8)
  (6R)-5,10-methylene-5,6,7,8-tetrahydrofolate + glycine + H2O = (6S)-5,6,7,8-tetrahydrofolate + L-serine [RHEA:15481]

Pathway: glycine biosynthesis (amino-acid biosynthesis) in Psychrobacillus glaciei.
